Organism: Petunia axillaris
Source: MapMan bin assignment (PLAZA 5.0)

Genes assigned to this bin (2):
- Peaxi162Scf00047g00327
- Peaxi162Scf00423g00325

MapMan bin: Lipid metabolism > lipid degradation > sphingolipid degradation > ceramidase activities > alkaline ceramidase (ACER)
Identifier: 5.7.5.2.2
Parent bin: Lipid metabolism > lipid degradation > sphingolipid degradation > ceramidase activities
